Organism: Hordeum vulgare
Source: MapMan bin assignment (PLAZA 5.0)

Helicase component SKI2 (1):
Horvu_MOREX_6H01G172600

Component SKI3 (1):
Horvu_MOREX_1H01G338100

Component SKI8/VIP3 (1):
Horvu_MOREX_4H01G207200

EXO9 interaction GTPase (2):
Horvu_MOREX_2H01G742900, Horvu_MOREX_2H01G631400

MapMan bin: RNA processing > RNA surveillance > exosome complex > associated co-factor activities > SUPERKILLER (SKI) regulation complex
Identifier: 16.4.1.2.6
Parent bin: RNA processing > RNA surveillance > exosome complex > associated co-factor activities
Child terms with annotated genes: RNA processing > RNA surveillance > exosome complex > associated co-factor activities > SUPERKILLER (SKI) regulation complex > RNA helicase component SKI2 (1); RNA processing > RNA surveillance > exosome complex > associated co-factor activities > SUPERKILLER (SKI) regulation complex > component SKI3 (1); RNA processing > RNA surveillance > exosome complex > associated co-factor activities > SUPERKILLER (SKI) regulation complex > component SKI8/VIP3 (1); RNA processing > RNA surveillance > exosome complex > associated co-factor activities > SUPERKILLER (SKI) regulation complex > associated EXO9 interaction GTPase (SKI7) (2)
